One subsystem of phaeogem Pleurocladia lacustris, a genome-scale metabolic model of Pleurocladia lacustris: 7 reactions and 12 genes.

1. L-Aspartate-4-semialdehyde:NADP+ oxidoreductase (phosphorylating)
   L-aspartate 4-semialdehyde + phosphate + NADP+ ⇌ L-aspartyl-4-phosphate + NADPH + H+  (cytosol)
   Genes: P_lacustris_contig1044_440_1

2. ATP:L-aspartate 4-phosphotransferase
   L-aspartate + ATP → L-aspartyl-4-phosphate + ADP  (cytosol)
   Genes: (P_lacustris_contig1852_5080_1) or (P_lacustris_contig255_7666_1) or (P_lacustris_contig177_4719_1)

3. LL-2,6-Diaminoheptanedioate 2-epimerase
   L,L-diaminopimelate ⇌ meso-diaminopimelate  (cytosol)
   Genes: P_lacustris_contig765_14250_1

4. meso-2,6-Diaminoheptanedioate carboxy-lyase
   meso-diaminopimelate + H+ → L-lysine + CO2  (cytosol)
   Genes: (P_lacustris_contig8_14555_1) or (P_lacustris_contig516_11537_1)

5. L-Aspartate-4-semialdehyde hydro-lyase (adding pyruvate and
   pyruvate + L-aspartate 4-semialdehyde → (2S,4S)-4-hydroxy-2,3,4,5-tetrahydrodipicolinate + H2O + H+  (cytosol)
   Genes: (P_lacustris_contig1305_2205_1) or (P_lacustris_contig1733_4581_1) or (P_lacustris_contig35_9281_1)

6. RXN-14014
   (2S,4S)-4-hydroxy-2,3,4,5-tetrahydrodipicolinate + NAD(P)H + H+ → (S)-2,3,4,5-tetrahydrodipicolinate + NAD(P)+ + H2O  (cytosol)
   Genes: P_lacustris_contig680_13409_1

7. LL-2,6-diaminoheptanedioate:2-oxoglutarate aminotransferase
   L,L-diaminopimelate + 2-oxoglutarate ⇌ (S)-2,3,4,5-tetrahydrodipicolinate + L-glutamate + H2O + H+  (cytosol)
   Genes: P_lacustris_contig1046_453_1

Subsystem: L-lysine biosynthesis VI